Organism: Oceanibacterium hippocampi. Proteins placed by automatic annotation (unreviewed entries).

Sub-pathway: heme A from heme O
Step 1 of 1: heme a synthase (EC 1.17.99.9). Genes: ctaA (OCH7691_01932, A0A1Y5SU24)
  Fe(II)-heme o + 2 A + H2O = Fe(II)-heme a + 2 AH2 [RHEA:63388]

Pathway: heme A biosynthesis (porphyrin-containing compound metabolism) in Oceanibacterium hippocampi.
